Clusters of the STRING functional association network
Organism: Cucumis sativus

Kinesin complex, and Microtubule depolymerization: Csa_7G004700, Csa_7G413890, Csa_7G330400, Csa_7G446860, Csa_6G306320, Csa_6G407060, Csa_6G312040, Csa_6G497150, Csa_6G502700, Csa_5G166470, Csa_5G157410, Csa_4G538080, Csa_4G532330, Csa_3G062600, Csa_3G125560, Csa_3G172990, Csa_3G414070, Csa_3G734250, Csa_2G356640, Csa_2G173060, Csa_2G022260, Csa_2G293360, Csa_2G354040, Csa_2G250930, Csa_1G015820, Csa_2G368870, Csa_1G065980, Csa_1G015710, Csa_1G025250, Csa_1G039910, Csa_1G530660, Csa_1G675040, Csa_1G573710, Csa_1G495290
Kinesin complex, and GATA transcription factor 18/19/20: Csa_7G004700, Csa_7G413890, Csa_6G407060, Csa_6G312040, Csa_6G497150, Csa_6G502700, Csa_5G166470, Csa_5G157410, Csa_4G538080, Csa_4G532330, Csa_3G062600, Csa_3G125560, Csa_3G172990, Csa_3G414070, Csa_3G734250, Csa_2G356640, Csa_2G173060, Csa_2G022260, Csa_2G250930, Csa_1G015820, Csa_2G368870, Csa_1G065980, Csa_1G025250, Csa_1G039910, Csa_1G675040, Csa_1G573710, Csa_1G495290
Kinesin complex: Csa_7G004700, Csa_6G407060, Csa_6G497150, Csa_5G166470, Csa_5G157410, Csa_4G538080, Csa_4G532330, Csa_3G062600, Csa_3G125560, Csa_3G172990, Csa_3G414070, Csa_3G734250, Csa_2G173060, Csa_2G022260, Csa_2G250930, Csa_1G015820, Csa_2G368870, Csa_1G025250, Csa_1G675040, Csa_1G573710
Kinesin complex: Csa_7G004700, Csa_5G166470, Csa_5G157410, Csa_4G538080, Csa_4G532330, Csa_3G125560, Csa_3G172990, Csa_3G414070, Csa_3G734250, Csa_2G173060, Csa_2G022260, Csa_2G250930, Csa_2G368870, Csa_1G675040, Csa_1G573710
Kinesin complex: Csa_5G166470, Csa_4G538080, Csa_3G172990, Csa_3G734250, Csa_2G173060, Csa_2G022260, Csa_2G250930, Csa_2G368870, Csa_1G675040, Csa_1G573710
RuvA domain 2-like, and Microtubule sliding: Csa_5G166470, Csa_3G172990, Csa_3G734250, Csa_2G173060, Csa_1G573710
Mixed, incl. GATA transcription factor 18/19/20, and Basic helix-loop-helix (bHLH) transcription factors ALC-like, plant: Csa_7G413890, Csa_6G312040, Csa_6G502700, Csa_2G356640, Csa_1G039910
Mixed, incl. Microtubule depolymerization, and NudC family: Csa_7G330400, Csa_7G446860, Csa_6G306320, Csa_2G293360, Csa_1G015710, Csa_1G530660
Mixed, incl. TPR repeat-containing thioredoxin TTL1-4, and Calponin homology domain: Csa_7G129380, Csa_7G051360, Csa_7G197290, Csa_7G375840, Csa_6G106760, Csa_6G409320, Csa_5G139350, Csa_5G623710, Csa_4G028970, Csa_4G219360, Csa_4G380280, Csa_4G055310, Csa_4G219350, Csa_4G572860, Csa_3G141890, Csa_3G119820, Csa_3G567830, Csa_3G588540, Csa_3G187310, Csa_3G809420, Csa_3G736740, Csa_3G816090, Csa_1G004960, Csa_1G568560, Csa_1G676290
Mixed, incl. TPR repeat-containing thioredoxin TTL1-4, and Calponin homology domain: Csa_7G051360, Csa_7G197290, Csa_4G028970, Csa_4G219360, Csa_4G380280, Csa_4G219350, Csa_3G119820, Csa_3G567830, Csa_3G588540, Csa_3G809420, Csa_1G568560
TPR repeat-containing thioredoxin TTL1-4, and Calponin homology domain: Csa_7G051360, Csa_7G197290, Csa_4G380280, Csa_3G567830, Csa_3G809420, Csa_1G568560
Mixed, incl. BTB/POZ domain-containing protein POB1-like, and Spindle pole body-associated protein Vik1/Cik1, microtubule binding domain: Csa_4G028970, Csa_4G219360, Csa_4G219350, Csa_3G119820, Csa_3G588540
Mixed, incl. MalT-like TPR region, and Tetratricopeptide repeat: Csa_7G129380, Csa_7G375840, Csa_6G106760, Csa_5G139350, Csa_5G623710, Csa_4G055310, Csa_4G572860, Csa_3G141890, Csa_3G187310, Csa_3G736740, Csa_1G004960, Csa_1G676290
Mixed, incl. Tetratricopeptide repeat, and MalT-like TPR region: Csa_7G375840, Csa_5G139350, Csa_4G055310, Csa_3G141890, Csa_3G187310, Csa_1G676290
Proteasome, and Ribulose bisphosphate carboxylase/oxygenase activase-like: Csa_7G014490, Csa_7G038690, Csa_7G431420, Csa_7G430770, Csa_7G451940, Csa_7G325720, Csa_7G339680, Csa_7G448880, Csa_6G008680, Csa_6G290910, Csa_6G077440, Csa_6G133730, Csa_6G365720, Csa_6G382910, Csa_6G190480, Csa_6G507050, Csa_6G188680, Csa_6G429070, Csa_5G141140, Csa_6G507070, Csa_5G182730, Csa_5G141130, Csa_5G630760, Csa_5G590010, Csa_5G652300, Csa_5G484670, Csa_4G054300, Csa_4G620630, Csa_4G594470, Csa_3G002700, Csa_3G002730, Csa_4G629990, Csa_4G297510, Csa_3G045220, Csa_4G639140, Csa_3G006720, Csa_3G126120, Csa_3G146470, Csa_3G732410, Csa_3G623950, Csa_3G872700, Csa_2G035450, Csa_2G049870, Csa_2G031700, Csa_2G070250, Csa_2G005970, Csa_2G362430, Csa_2G361820, Csa_2G298260, Csa_2G138700, Csa_2G362420, Csa_2G377360, Csa_1G050170, Csa_1G569300, Csa_1G701930, Csa_1G302180, Csa_1G701940
Proteasome: Csa_7G014490, Csa_7G038690, Csa_7G431420, Csa_7G430770, Csa_7G451940, Csa_7G325720, Csa_7G339680, Csa_7G448880, Csa_6G008680, Csa_6G290910, Csa_6G077440, Csa_6G133730, Csa_6G365720, Csa_6G382910, Csa_6G190480, Csa_6G507050, Csa_6G188680, Csa_5G141140, Csa_6G507070, Csa_5G141130, Csa_5G630760, Csa_5G590010, Csa_5G652300, Csa_4G054300, Csa_4G620630, Csa_4G594470, Csa_3G002700, Csa_3G002730, Csa_4G629990, Csa_4G297510, Csa_4G639140, Csa_3G006720, Csa_3G126120, Csa_3G146470, Csa_3G732410, Csa_3G623950, Csa_3G872700, Csa_2G049870, Csa_2G031700, Csa_2G070250, Csa_2G005970, Csa_2G362430, Csa_2G361820, Csa_2G298260, Csa_2G138700, Csa_2G362420, Csa_2G377360, Csa_1G050170, Csa_1G569300, Csa_1G701930, Csa_1G302180, Csa_1G701940
Proteasome: Csa_7G014490, Csa_7G038690, Csa_7G431420, Csa_7G451940, Csa_7G325720, Csa_7G339680, Csa_7G448880, Csa_6G290910, Csa_6G077440, Csa_6G133730, Csa_6G365720, Csa_6G382910, Csa_6G190480, Csa_6G507050, Csa_6G507070, Csa_5G630760, Csa_5G590010, Csa_5G652300, Csa_4G054300, Csa_4G620630, Csa_4G594470, Csa_3G002700, Csa_3G002730, Csa_4G629990, Csa_4G297510, Csa_4G639140, Csa_3G006720, Csa_3G126120, Csa_3G146470, Csa_3G732410, Csa_3G623950, Csa_3G872700, Csa_2G049870, Csa_2G031700, Csa_2G070250, Csa_2G005970, Csa_2G362430, Csa_2G361820, Csa_2G298260, Csa_2G138700, Csa_2G362420, Csa_2G377360, Csa_1G050170, Csa_1G569300, Csa_1G701930, Csa_1G302180, Csa_1G701940
Proteasome: Csa_7G014490, Csa_7G038690, Csa_7G431420, Csa_7G325720, Csa_7G448880, Csa_6G290910, Csa_6G077440, Csa_6G133730, Csa_6G365720, Csa_6G382910, Csa_6G190480, Csa_6G507050, Csa_6G507070, Csa_5G630760, Csa_5G590010, Csa_4G054300, Csa_4G620630, Csa_4G594470, Csa_3G002700, Csa_3G002730, Csa_4G297510, Csa_4G639140, Csa_3G006720, Csa_3G126120, Csa_3G146470, Csa_3G732410, Csa_3G623950, Csa_2G049870, Csa_2G031700, Csa_2G070250, Csa_2G005970, Csa_2G361820, Csa_2G298260, Csa_2G138700, Csa_2G377360, Csa_1G050170, Csa_1G569300, Csa_1G701930, Csa_1G302180, Csa_1G701940
Proteasome accessory complex: Csa_7G014490, Csa_7G038690, Csa_7G431420, Csa_6G077440, Csa_6G133730, Csa_6G190480, Csa_6G507050, Csa_3G002730, Csa_4G639140, Csa_3G006720, Csa_3G732410, Csa_3G623950, Csa_2G049870, Csa_2G031700, Csa_2G070250, Csa_2G005970, Csa_2G298260, Csa_2G138700, Csa_1G050170, Csa_1G569300, Csa_1G302180
Proteasome accessory complex: Csa_7G038690, Csa_7G431420, Csa_6G077440, Csa_6G133730, Csa_6G190480, Csa_3G002730, Csa_4G639140, Csa_3G006720, Csa_3G732410, Csa_3G623950, Csa_2G070250, Csa_2G298260, Csa_2G138700, Csa_1G050170, Csa_1G569300, Csa_1G302180
Proteasome accessory complex: Csa_7G038690, Csa_7G431420, Csa_6G133730, Csa_6G190480, Csa_3G002730, Csa_3G006720, Csa_3G732410, Csa_2G070250, Csa_2G298260, Csa_1G050170, Csa_1G569300
Proteasome regulatory particle, lid subcomplex, and RPN1, N-terminal: Csa_7G038690, Csa_7G431420, Csa_6G190480, Csa_3G006720, Csa_3G732410, Csa_2G298260
Threonine protease: Csa_7G325720, Csa_7G448880, Csa_6G290910, Csa_6G365720, Csa_6G382910, Csa_6G507070, Csa_5G630760, Csa_5G590010, Csa_4G054300, Csa_4G620630, Csa_4G594470, Csa_3G002700, Csa_4G297510, Csa_3G126120, Csa_3G146470, Csa_2G361820, Csa_2G377360, Csa_1G701930, Csa_1G701940
Threonine protease: Csa_7G448880, Csa_6G290910, Csa_6G382910, Csa_5G630760, Csa_4G054300, Csa_4G620630, Csa_4G594470, Csa_3G002700, Csa_3G126120, Csa_3G146470, Csa_2G361820, Csa_2G377360, Csa_1G701930, Csa_1G701940
Threonine protease: Csa_7G448880, Csa_6G290910, Csa_4G594470, Csa_3G126120, Csa_3G146470, Csa_2G361820, Csa_2G377360, Csa_1G701930, Csa_1G701940
Ubiquitin homologues, and Ubiquitin specific protease, conserved site: Csa_7G024070, Csa_7G339130, Csa_7G044280, Csa_6G087850, Csa_6G511700, Csa_6G514930, Csa_5G424880, Csa_5G608600, Csa_4G001610, Csa_5G600925, Csa_4G279880, Csa_3G002340, Csa_3G079320, Csa_4G658570, Csa_3G829030, Csa_3G734220, Csa_3G851690, Csa_3G710740, Csa_2G011510, Csa_3G851190, Csa_3G790980, Csa_2G379160, Csa_2G270730
Mixed, incl. Heat shock chaperonin-binding, and Transglutaminase-like: Csa_7G024070, Csa_7G339130, Csa_7G044280, Csa_6G087850, Csa_6G511700, Csa_5G424880, Csa_5G608600, Csa_4G001610, Csa_5G600925, Csa_3G002340, Csa_3G079320, Csa_4G658570, Csa_3G829030, Csa_3G734220, Csa_3G710740, Csa_2G011510, Csa_2G270730
Mixed, incl. Ubiquitin domain, and Ubiquitin-dependent protein catabolic process via the N-end rule pathway: Csa_7G024070, Csa_7G339130, Csa_7G044280, Csa_6G087850, Csa_6G511700, Csa_4G001610, Csa_5G600925, Csa_3G002340, Csa_3G079320, Csa_4G658570, Csa_3G734220, Csa_2G270730
Ubiquilin, and S27a-like superfamily: Csa_7G024070, Csa_7G339130, Csa_5G600925, Csa_3G002340, Csa_3G079320
XPC-binding domain, and Transglutaminase-like: Csa_5G424880, Csa_5G608600, Csa_3G829030, Csa_3G710740, Csa_2G011510
Linear polyubiquitin binding, and Ubiquitin-specific protease C-terminal: Csa_6G514930, Csa_3G851690, Csa_3G851190, Csa_3G790980, Csa_2G379160
Neddylation: Csa_7G239570, Csa_7G253730, Csa_7G012950, Csa_7G184650, Csa_7G388410, Csa_6G008050, Csa_6G197230, Csa_6G185330, Csa_6G104090, Csa_6G487630, Csa_6G411200, Csa_5G152230, Csa_5G141080, Csa_5G622630, Csa_5G636560, Csa_4G363420, Csa_4G052080, Csa_4G006480, Csa_4G091930, Csa_4G274790, Csa_4G269200, Csa_3G002630, Csa_4G269190, Csa_3G123210, Csa_3G153180, Csa_3G112760, Csa_3G019320, Csa_3G112260, Csa_3G149920, Csa_3G126990, Csa_3G238130, Csa_3G827210, Csa_3G839810, Csa_3G842110, Csa_2G000120, Csa_3G855380, Csa_2G354740, Csa_2G346050, Csa_2G418860, Csa_2G378560, Csa_1G435830, Csa_1G267200, Csa_1G597030, Csa_1G435820, Csa_1G537440, Csa_1G525280, Csa_1G570140, UBI-1
Mixed, incl. Protein neddylation, and COP9 signalosome: Csa_7G239570, Csa_7G253730, Csa_7G184650, Csa_6G008050, Csa_6G185330, Csa_6G104090, Csa_6G487630, Csa_6G411200, Csa_5G152230, Csa_5G636560, Csa_4G052080, Csa_4G006480, Csa_4G091930, Csa_4G274790, Csa_3G123210, Csa_3G112760, Csa_3G112260, Csa_3G149920, Csa_3G126990, Csa_3G827210, Csa_3G839810, Csa_2G000120, Csa_3G855380, Csa_2G354740, Csa_2G418860, Csa_2G378560, Csa_1G435830, Csa_1G267200, Csa_1G597030, Csa_1G435820, Csa_1G537440, Csa_1G525280, Csa_1G570140, UBI-1
Mixed, incl. COP9 signalosome, and Zinc finger, RING-H2-type: Csa_7G184650, Csa_6G008050, Csa_6G185330, Csa_6G104090, Csa_6G411200, Csa_5G152230, Csa_4G274790, Csa_3G123210, Csa_3G126990, Csa_3G839810, Csa_2G000120, Csa_3G855380, Csa_2G354740, Csa_2G378560, Csa_1G435830, Csa_1G597030, Csa_1G435820, Csa_1G537440, Csa_1G525280, UBI-1
COP9 signalosome, and Zinc finger, RING-H2-type: Csa_7G184650, Csa_6G008050, Csa_6G104090, Csa_6G411200, Csa_4G274790, Csa_3G123210, Csa_2G000120, Csa_3G855380, Csa_2G378560, Csa_1G597030, Csa_1G525280, UBI-1
COP9 signalosome: Csa_7G184650, Csa_6G008050, Csa_4G274790, Csa_3G123210, Csa_3G855380, Csa_2G378560
Mixed, incl. Ribosomal L18 C-terminal region, and Calmodulin binding protein PICBP-like: Csa_6G024430, Csa_6G365730, Csa_6G397690, Csa_3G823080, Csa_3G748210
Cullin, and CPSF A subunit region: Csa_3G839810, Csa_2G354740, Csa_1G435830, Csa_1G435820, Csa_1G537440
Protein neddylation, and Cullin-associated NEDD8-dissociated protein 1/2: Csa_7G239570, Csa_7G253730, Csa_6G487630, Csa_5G636560, Csa_4G052080, Csa_4G006480, Csa_3G112760, Csa_3G112260, Csa_3G149920, Csa_3G827210, Csa_2G418860
Protein neddylation: Csa_7G253730, Csa_6G487630, Csa_5G636560, Csa_3G149920, Csa_2G418860
